Murein Biosynthesis in Bacillus wakoensis JCM 9140
Subsystem of EMBL GEMs Bacillus wakoensis JCM 9140, a genome-scale metabolic model of Bacillus wakoensis JCM 9140. It holds 8 reactions and 6 genes.
The model file names no subsystems; reactions are grouped by the subsystem or pathway that their identifiers have in BiGG, VMH, KEGG or MetaCyc, so a group may be only a fragment of its pathway.

1. Murein D,D-carboxypeptidase (murein5p3p) (periplasm) (MDDCP5pp), EC 3.4.16.4
   H2O + Two linked disacharide pentapeptide and tripeptide murein units (uncrosslinked, middle of chain) → D-Alanine + Two linked disacharide tetrapeptide and tripeptide murein units (uncrosslinked, middle of chain)  (periplasm)
   Genes: WP_034744398.1 or WP_034750749.1

2. Murein polymerizing transglycosylase (MPTG)
   2 Undecaprenyl-diphospho-N-acetylmuramoyl-(N-acetylglucosamine)-L-ala-D-glu-meso-2,6-diaminopimeloyl-D-ala-D-ala [cytosol] → 2 H+ [cytosol] + 2 Undecaprenyl diphosphate [cytosol] + Two linked disacharide pentapeptide murein units (uncrosslinked, middle of chain) [periplasm]
   Genes: WP_034740725.1 or WP_081727623.1

3. Murein crosslinking transpeptidase 1A:(A2pm->D-ala) (periplasm) (MCTP1App)
   Two linked disacharide pentapeptide murein units (uncrosslinked, middle of chain) → D-Alanine + Two disacharide linked murein units, pentapeptide crosslinked tetrapeptide (A2pm->D-ala) (middle of chain)  (periplasm)
   Genes: WP_034742233.1 or WP_081727810.1

4. Murein D,D-carboxypeptidase (murein5px4p) (periplasm) (MDDCP1pp), EC 3.4.16.4
   H2O + Two disacharide linked murein units, pentapeptide crosslinked tetrapeptide (A2pm->D-ala) (middle of chain) → D-Alanine + Two disacharide linked murein units, tetrapeptide corsslinked tetrapeptide (A2pm->D-ala) (middle of chain)  (periplasm)
   Genes: WP_034744398.1 or WP_034750749.1

5. Murein crosslinking transpeptidase 1B:(A2pm->A2pm) (periplasm) (MCTP1Bpp)
   Two linked disacharide pentapeptide murein units (uncrosslinked, middle of chain) → D-Alanyl-D-alanine + Two disacharide linked murein units, pentapeptide corsslinked tripeptide (A2pm->A2pm) (middle of chain)  (periplasm)
   Genes: WP_081727810.1

6. Murein L,D-carboxypeptidase (murein5px3p) (periplasm) (MLDCP3App), EC 3.4.17.13
   H2O + Two disacharide linked murein units, pentapeptide corsslinked tripeptide (A2pm->A2pm) (middle of chain) → D-Alanyl-D-alanine + Two disacharide linked murein units, tripeptide crosslinked tripeptide (A2pm->A2pm) (middle of chain)  (periplasm)

7. Murein D,D-carboxypeptidase (murein5p5p) (periplasm) (MDDCP3pp), EC 3.4.16.4
   H2O + Two linked disacharide pentapeptide murein units (uncrosslinked, middle of chain) → D-Alanine + Two linked disacharide pentapeptide and tetrapeptide murein units (uncrosslinked, middle of chain)  (periplasm)
   Genes: WP_034744398.1 or WP_034750749.1

8. Murein D,D-carboxypeptidase (murein5p4p) (periplasm) (MDDCP4pp), EC 3.4.16.4
   H2O + Two linked disacharide pentapeptide and tetrapeptide murein units (uncrosslinked, middle of chain) → D-Alanine + Two linked disacharide tetrapeptide murein units (uncrosslinked, middle of chain)  (periplasm)
   Genes: WP_034744398.1 or WP_034750749.1